Organism: Aptenodytes forsteri. Proteins placed by automatic annotation (unreviewed entries).

Sub-pathway: S-adenosyl-L-methionine from L-methionine
Step 1 of 1: methionine adenosyltransferase (EC 2.5.1.6). Genes: AS27_05705 (A0A087R160)
  L-methionine + ATP + H2O = S-adenosyl-L-methionine + phosphate + diphosphate [RHEA:21080]

Not placed at a step:
Other members. Genes: AS27_11855 (A0A087REI9)

Pathway: S-adenosyl-L-methionine biosynthesis (amino-acid biosynthesis) in Aptenodytes forsteri.
